A KEGG organism pathway
Organism: Bombyx mandarina (wild silkworm) (Eukaryotes > Animals > Insects > Lepidoptera)
Genes are placed on KEGG's reference pathway by orthology. The organism may not use every step.

## Genes
* RpI12 (114247926): DNA-directed RNA polymerase I subunit RPA12 [K03000]
* RpI135 (114241520): DNA-directed RNA polymerase I subunit RPA2 [K03002; EC 2.7.7.6]
* Polr1F (114253261): DNA-directed RNA polymerase I subunit RPA43 [K03004]
* 114244425: DNA-directed RNA polymerase I subunit RPA49 [K03005]
* 114241919: uncharacterized protein LOC114241919 isoform X1 [K03006; EC 2.7.7.6]
* RpII215 (114249878): DNA-directed RNA polymerase II subunit RPB1 [K03006; EC 2.7.7.6]
* Rpb10 (114239632): DNA-directed RNA polymerases I, II, and III subunit RPABC5 [K03007]
* Rpb12 (114250927): DNA-directed RNA polymerases I, II, and III subunit RPABC4 [K03009]
* RpII140 (114244580): DNA-directed RNA polymerase II subunit RPB2 [K03010; EC 2.7.7.6]
* RpII33 (114245783): DNA-directed RNA polymerase II subunit RPB3 [K03011]
* Polr2D (114248156): DNA-directed RNA polymerase II subunit RPB4 [K03012]
* Rpb5 (114242560): DNA-directed RNA polymerases I, II, and III subunit RPABC1 [K03013]
* RpII18 (114243603): DNA-directed RNA polymerases I, II, and III subunit RPABC2 [K03014]
* Rpb7 (114243925): DNA-directed RNA polymerase II subunit RPB7 [K03015]
* Rpb8 (114241662): DNA-directed RNA polymerases I, II, and III subunit RPABC3 [K03016]
* RpII15 (114242592): DNA-directed RNA polymerase II subunit RPB9 [K03017]
* Polr3A (114248415): DNA-directed RNA polymerase III subunit RPC1 isoform X1 [K03018; EC 2.7.7.6]
* l(2)37Cg (114241765): DNA-directed RNA polymerases I and III subunit RPAC2 [K03020]
* RpIII128 (114251385): DNA-directed RNA polymerase III subunit RPC2 [K03021; EC 2.7.7.6]
* Polr3H (114249589): DNA-directed RNA polymerase III subunit RPC8 [K03022]
* Polr3C (114242707): DNA-directed RNA polymerase III subunit RPC3 [K03023]
* Polr3G (114247537): DNA-directed RNA polymerase III subunit RPC7 [K03024]
* Polr3F (114245821): DNA-directed RNA polymerase III subunit RPC6 [K03025]
* Polr1C (114245830): DNA-directed RNA polymerases I and III subunit RPAC1 [K03027]
* Polr3E (114248822): DNA-directed RNA polymerase III subunit RPC5 [K14721]
* Polr2M (114248849): DNA-directed RNA polymerase II subunit GRINL1A [K21987]
* 114247421: DNA-directed RNA polymerase III subunit RPC9 [K25304]

This pathway is RNA polymerase - Bombyx mandarina (wild silkworm).
KEGG pathway bman03020
Class: Genetic Information Processing > Transcription
